Carbohydrate-active enzymes of one genome, by CAZy family (locus or protein name [GenBank protein]).
Glycoside Hydrolases (GH) in 42 proteins; GlycosylTransferases (GT) in 76 proteins; Polysaccharide Lyases (PL) in 1 proteins; Carbohydrate Esterases (CE) in 6 proteins; Auxiliary Activitys (AA) in 1 proteins; Carbohydrate-Binding Modules (CBM) in 12 proteins

GH1 (1): ABD05_04755 [AKL99564.1]
GH2 (1): ABD05_29485 [AKM04174.1]
GH3 (3): ABD05_29555 [AKM04579.1]; ABD05_02095 [AKL99085.1]; ABD05_11310 [AKM00744.1]
GH8 (1): ABD05_12720 [AKM00987.1]
GH15 (1): ABD05_01660 [AKL99013.1]
GH18+CBM5+CBM5 (1): ABD05_14205 [AKM01251.1]
GH18+CBM73+CBM73 (1): ABD05_21965 [AKM04434.1]
GH19 (1): ABD05_26990 [AKM03731.1]
GH20 (1): ABD05_04140 [AKL99451.1]
GH23 (6): ABD05_35085 [AKM05484.1]; ABD05_05210 [AKL99649.1]; ABD05_10320 [AKM00565.1]; ABD05_21950 [AKM02850.1]; ABD05_11665 [AKM00803.1]; ABD05_23745 [AKM03166.1]
GH23+CBM50+CBM50 (1): ABD05_12170 [AKM00895.1]
GH31 (1): ABD05_29700 [AKM04209.1]
GH32 (1): ABD05_29145 [AKM04109.1]
GH37 (1): ABD05_25395 (TreA) [AKM03461.1]
GH42 (1): ABD05_21575 [AKM02787.1]
GH68 (1): ABD05_29140 [AKM04108.1]
GH73 (1): ABD05_05120 (FlgJ) [AKL99633.1]
GH87 (2): ABD05_01910 (fragment) [AKM01650.1]; ABD05_29510 [AKM04177.1]
GH92 (3): ABD05_20180 [AKM02547.1]; ABD05_34045 [AKM05204.1]; ABD05_20185 [AKM02548.1]
GH102 (1): ABD05_08265 [AKM01750.1]
GH103 (1): ABD05_10890 [AKM00669.1]
GH113 (1): ABD05_32580 [AKM04955.1]
GH166 (1): ABD05_26740 [AKM04526.1]
GH176 (1): ABD05_24615 [AKM03324.1]
GHnc (4): ABD05_12595 [AKM00965.1]; ABD05_25505 [AKM03480.1]; ABD05_06355 (fragment) [AKL99854.1]; ABD05_15625 [AKM01500.1]
GHnc+CE21 (1): ABD05_26705 [AKM04524.1]
GT1 (3): ABD05_18075 [AKM02180.1]; ABD05_15000 [AKM01385.1]; ABD05_23925 [AKM03198.1]
GT2 (19): ABD05_31620 [AKM04800.1]; ABD05_15460 [AKM01469.1]; ABD05_10005 [AKM00507.1]; ABD05_01585 [AKL98998.1]; ABD05_32915 [AKM05010.1]; ABD05_12495 [AKM00949.1]; ABD05_16480 [AKM01895.1]; ABD05_17495 [AKM02073.1]; ABD05_30015 [AKM04266.1]; ABD05_10085 [AKM00520.1]; ABD05_01590 [AKL98999.1]; ABD05_30780 [AKM04662.1]; ABD05_03815 [AKL99395.1]; ABD05_29550 [AKM04184.1]; ABD05_12745 [AKM01819.1]; ABD05_30800 [AKM05332.1]; ABD05_23935 [AKM03200.1]; ABD05_10050 [AKM00514.1]; ABD05_22025 [AKM02862.1]
GT2+GT2 (1): ABD05_10010 [AKM01778.1]
GT4 (18): ABD05_10080 [AKM00519.1]; ABD05_11430 [AKM00763.1]; ABD05_20000 [AKM02517.1]; ABD05_17480 [AKM02070.1]; ABD05_20785 [AKM02652.1]; ABD05_29495 [AKM04577.1]; ABD05_09440 [AKM00406.1]; ABD05_30795 [AKM04664.1]; ABD05_09455 [AKM01767.1]; ABD05_01385 [AKL98961.1]; ABD05_30815 [AKM05333.1]; ABD05_29445 [AKM04168.1]; ABD05_06865 [AKL99944.1]; ABD05_17475 [AKM04342.1]; ABD05_26730 [AKM03687.1]; ABD05_31435 [AKM04769.1]; ABD05_15585 [AKM01493.1]; ABD05_09420 [AKM01766.1]
GT4+GT2 (1): ABD05_10035 [AKM01779.1]
GT4+GT4 (1): ABD05_16765 [AKM01946.1]
GT9 (5): ABD05_03215 [AKL99294.1]; ABD05_10100 [AKM00523.1]; ABD05_01600 [AKL99001.1]; ABD05_01605 [AKL99002.1]; ABD05_10510 [AKM00602.1]
GT19 (1): ABD05_16225 [AKM01607.1]
GT20 (3): ABD05_28070 [AKM03924.1]; ABD05_11420 [AKM00761.1]; ABD05_01960 [AKL99064.1]
GT21 (2): ABD05_23645 [AKM03148.1]; ABD05_11480 [AKM00772.1]
GT26 (1): ABD05_30805 [AKM04665.1]
GT28 (2): ABD05_08390 [AKM00212.1]; ABD05_23885 [AKM03190.1]
GT30 (1): ABD05_10110 [AKM00525.1]
GT41 (1): ABD05_06815 [AKL99934.1]
GT51 (8): ABD05_15950 [AKM01874.1]; ABD05_22545 [AKM02954.1]; ABD05_08655 [AKM00264.1]; ABD05_23790 [AKM04464.1]; ABD05_28705 [AKM04567.1]; ABD05_27230 [AKM03773.1]; ABD05_07595 [AKM00070.1]; ABD05_23260 [AKM03083.1]
GT83 (1): ABD05_15445 [AKM01466.1]
GT84+GH189+GH94 (1): ABD05_20980 [AKM02679.1]
GT104 (1): ABD05_11325 [AKM00747.1]
GT107+GT107 (1): ABD05_09415 [AKM00402.1]
GT119 (2): ABD05_08385 [AKM00211.1]; ABD05_05625 [AKL99730.1]
GT121 (1): ABD05_01595 [AKL99000.1]
GTnc (1): ABD05_17490 [AKM02072.1]
PL5 (1): ABD05_33460 [AKM05103.1]
CE4 (1): ABD05_16045 [AKM01575.1]
CE4+GH153 (1): ABD05_30010 [AKM04265.1]
CE9 (1): ABD05_04160 [AKL99455.1]
CE11 (2): ABD05_09495 [AKM00415.1]; ABD05_08430 [AKM00220.1]
AA10+CBM5 (1): ABD05_21960 [AKM02852.1]
CBM5 (1): ABD05_21975 [AKM04435.1]
CBM32 (1): ABD05_23965 [AKM03206.1]
CBM50 (6): ABD05_17080 [AKM02002.1]; ABD05_26940 [AKM03721.1]; ABD05_15560 [AKM01488.1]; ABD05_12340 [AKM00926.1]; ABD05_15285 [AKM01437.1]; ABD05_27325 [AKM03791.1]

Name of this entry: Burkholderia pyrrocinia DSM 10685.